Organism: Latimeria chalumnae. Proteins placed by automatic annotation (unreviewed entries).

Sub-pathway: 5-amino-1-(5-phospho-D-ribosyl)imidazole from N(2)-formyl-N(1)-(5-phospho-D-ribosyl)glycinamide
Step 2 of 2: phosphoribosylformylglycinamidine cyclo-ligase (EC 6.3.3.1); phosphoribosylamine--glycine ligase (EC 6.3.4.13); phosphoribosylglycinamide formyltransferase 1 (EC 2.1.2.2). Genes: GART (H3B1C8)
  2-formamido-N(1)-(5-O-phospho-beta-D-ribosyl)acetamidine + ATP = 5-amino-1-(5-phospho-beta-D-ribosyl)imidazole + ADP + phosphate + H(+) [RHEA:23032]
  5-phospho-beta-D-ribosylamine + glycine + ATP = N(1)-(5-phospho-beta-D-ribosyl)glycinamide + ADP + phosphate + H(+) [RHEA:17453]
  N(1)-(5-phospho-beta-D-ribosyl)glycinamide + (6R)-10-formyltetrahydrofolate = N(2)-formyl-N(1)-(5-phospho-beta-D-ribosyl)glycinamide + (6S)-5,6,7,8-tetrahydrofolate + H(+) [RHEA:15053]

Sub-pathway: 5-amino-1-(5-phospho-D-ribosyl)imidazole-4-carboxamide from 5-amino-1-(5-phospho-D-ribosyl)imidazole-4-carboxylate
Step 2 of 2: adenylosuccinate lyase (EC 4.3.2.2). Genes: ADSL (H2ZYQ9)
  (2S)-2-[5-amino-1-(5-phospho-beta-D-ribosyl)imidazole-4-carboxamido]succinate = 5-amino-1-(5-phospho-beta-D-ribosyl)imidazole-4-carboxamide + fumarate [RHEA:23920]
  N(6)-(1,2-dicarboxyethyl)-AMP = fumarate + AMP [RHEA:16853]

Sub-pathway: IMP from 5-formamido-1-(5-phospho-D-ribosyl)imidazole-4-carboxamide
Step 1 of 1: IMP cyclohydrolase (EC 3.5.4.10); phosphoribosylaminoimidazolecarboxamide formyltransferase (EC 2.1.2.3). Genes: ATIC (H3A4D6)
  IMP + H2O = 5-formamido-1-(5-phospho-D-ribosyl)imidazole-4-carboxamide [RHEA:18445]
  (6R)-10-formyltetrahydrofolate + 5-amino-1-(5-phospho-beta-D-ribosyl)imidazole-4-carboxamide = 5-formamido-1-(5-phospho-D-ribosyl)imidazole-4-carboxamide + (6S)-5,6,7,8-tetrahydrofolate [RHEA:22192]
  10-formyldihydrofolate + 5-amino-1-(5-phospho-beta-D-ribosyl)imidazole-4-carboxamide = 5-formamido-1-(5-phospho-D-ribosyl)imidazole-4-carboxamide + 7,8-dihydrofolate [RHEA:59144]

Sub-pathway: N(1)-(5-phospho-D-ribosyl)glycinamide from 5-phospho-alpha-D-ribose 1-diphosphate
Step 1 of 2: amidophosphoribosyltransferase (EC 2.4.2.14). Genes: PPAT (H3A587)
  5-phospho-beta-D-ribosylamine + L-glutamate + diphosphate = 5-phospho-alpha-D-ribose 1-diphosphate + L-glutamine + H2O [RHEA:14905]

Not placed at a step:
Other members. Genes: ENSLACG00000004920.1 (H3A7B4), PFAS (H3AIW6)

Pathway: IMP biosynthesis via de novo pathway (purine metabolism) in Latimeria chalumnae.
